Organism: Flavobacterium saccharophilum. Proteins placed by automatic annotation (unreviewed entries).

Member: D-alanine--D-alanine ligase (EC 6.3.2.4). Genes: ddl (SAMN05444366_1791, A0A1M7E0J3)
  2 D-alanine + ATP = D-alanyl-D-alanine + ADP + phosphate + H(+) [RHEA:11224]
Member: UDP-N-acetylmuramate dehydrogenase (EC 1.3.1.98). Genes: murB (SAMN05444366_3592, A0A1M7K0Z3)
  UDP-N-acetyl-alpha-D-muramate + NADP(+) = UDP-N-acetyl-3-O-(1-carboxyvinyl)-alpha-D-glucosamine + NADPH + H(+) [RHEA:12248]
Member: glutamate racemase (EC 5.1.1.3). Genes: murI (SAMN05444366_4204, A0A1M7LNJ9)
  L-glutamate = D-glutamate [RHEA:12813]
Member: UDP-N-acetylmuramoyl-L-alanine--D-glutamate ligase (EC 6.3.2.9). Genes: murD (SAMN05444366_4073, A0A1M7LD79)
  UDP-N-acetyl-alpha-D-muramoyl-L-alanine + D-glutamate + ATP = UDP-N-acetyl-alpha-D-muramoyl-L-alanyl-D-glutamate + ADP + phosphate + H(+) [RHEA:16429]
Member: UDP-N-acetylglucosamine 1-carboxyvinyltransferase (EC 2.5.1.7). Genes: murA (SAMN05444366_3514, A0A1M7JUD9)
  phosphoenolpyruvate + UDP-N-acetyl-alpha-D-glucosamine = UDP-N-acetyl-3-O-(1-carboxyvinyl)-alpha-D-glucosamine + phosphate [RHEA:18681]
Member: UDP-N-acetylmuramate--L-alanine ligase (EC 6.3.2.8). Genes: murC (SAMN05444366_4070, A0A1M7LEJ0)
  UDP-N-acetyl-alpha-D-muramate + L-alanine + ATP = UDP-N-acetyl-alpha-D-muramoyl-L-alanine + ADP + phosphate + H(+) [RHEA:23372]
Member: UDP-N-acetylmuramoyl-L-alanyl-D-glutamate--2,6-diaminopimelate ligase (EC 6.3.2.13). Genes: murE (SAMN05444366_4075, A0A1M7LDY9)
  UDP-N-acetyl-alpha-D-muramoyl-L-alanyl-D-glutamate + meso-2,6-diaminopimelate + ATP = UDP-N-acetyl-alpha-D-muramoyl-L-alanyl-gamma-D-glutamyl-meso-2,6-diaminopimelate + ADP + phosphate + H(+) [RHEA:23676]
Member: peptidoglycan glycosyltransferase (EC 2.4.99.28). Genes: mtgA (SAMN05444366_0128, A0A1M6Z5Q9)
  [GlcNAc-(1->4)-Mur2Ac(oyl-L-Ala-gamma-D-Glu-L-Lys-D-Ala-D-Ala)](n)-di-trans,octa-cis-undecaprenyl diphosphate + beta-D-GlcNAc-(1->4)-Mur2Ac(oyl-L-Ala-gamma-D-Glu-L-Lys-D-Ala-D-Ala)-di-trans,octa-cis-undecaprenyl diphosphate = [GlcNAc-(1->4)-Mur2Ac(oyl-L-Ala-gamma-D-Glu-L-Lys-D-Ala-D-Ala)](n+1)-di-trans,octa-cis-undecaprenyl diphosphate + di-trans,octa-cis-undecaprenyl diphosphate + H(+) [RHEA:23708]
Member: UDP-N-acetylmuramoyl-tripeptide--D-alanyl-D-alanine ligase (EC 6.3.2.10). Genes: murF (SAMN05444366_1012, A0A1M7BDH7)
  D-alanyl-D-alanine + UDP-N-acetyl-alpha-D-muramoyl-L-alanyl-gamma-D-glutamyl-meso-2,6-diaminopimelate + ATP = UDP-N-acetyl-alpha-D-muramoyl-L-alanyl-gamma-D-glutamyl-meso-2,6-diaminopimeloyl-D-alanyl-D-alanine + ADP + phosphate + H(+) [RHEA:28374]
Member: phospho-N-acetylmuramoyl-pentapeptide-transferase (EC 2.7.8.13). Genes: mraY (SAMN05444366_4074, A0A1M7LEU8)
  UDP-N-acetyl-alpha-D-muramoyl-L-alanyl-gamma-D-glutamyl-meso-2,6-diaminopimeloyl-D-alanyl-D-alanine + di-trans,octa-cis-undecaprenyl phosphate = di-trans,octa-cis-undecaprenyl diphospho-N-acetyl-alpha-D-muramoyl-L-alanyl-D-glutamyl-meso-2,6-diaminopimeloyl-D-alanyl-D-alanine + UMP [RHEA:28386]
Member: undecaprenyldiphospho-muramoylpentapeptide beta-N-acetylglucosaminyltransferase (EC 2.4.1.227). Genes: murG (SAMN05444366_4071, A0A1M7LDM8)
  di-trans,octa-cis-undecaprenyl diphospho-N-acetyl-alpha-D-muramoyl-L-alanyl-D-glutamyl-meso-2,6-diaminopimeloyl-D-alanyl-D-alanine + UDP-N-acetyl-alpha-D-glucosamine = di-trans,octa-cis-undecaprenyl diphospho-[N-acetyl-alpha-D-glucosaminyl-(1->4)]-N-acetyl-alpha-D-muramoyl-L-alanyl-D-glutamyl-meso-2,6-diaminopimeloyl-D-alanyl-D-alanine + UDP + H(+) [RHEA:31227]
Other members. Genes: SAMN05444366_2491 (A0A1M7GC08), SAMN05444366_2634 (A0A1M7GP24), SAMN05444366_4111 (A0A1M7LGN7), SAMN05444366_4255 (A0A1M7LYZ0), SAMN05444366_4358 (A0A1M7M5D9)

Pathway: peptidoglycan biosynthesis (cell wall biogenesis) in Flavobacterium saccharophilum.
